A KEGG organism pathway
Organism: Dyadobacter pollutisoli (Prokaryotes > Bacteria > Bacteroidota > Dyadobacter)
The steps and any description are KEGG's general ones. This genome's genes are matched to them by orthology.

[Genes]
- ON006_21535: formylglycine-generating enzyme family protein [K13444; EC 1.8.3.7]
- ON006_07670: glucosylceramidase [K01201; EC 3.2.1.45]
- ON006_06155: alpha-N-acetylglucosaminidase [K01205; EC 3.2.1.50]
- ON006_17345: beta galactosidase jelly roll domain-containing protein [K01195; EC 3.2.1.31]
- ON006_00995: alpha-L-fucosidase [K01206; EC 3.2.1.51]
- ON006_05995: alpha-L-fucosidase [K01206; EC 3.2.1.51]
- ON006_17230: alpha-L-fucosidase [K01206; EC 3.2.1.51]
- ON006_17245: alpha-L-fucosidase [K01206; EC 3.2.1.51]
- ON006_20315: alpha-L-fucosidase [K01206; EC 3.2.1.51]
- ON006_21600: beta-N-acetylhexosaminidase [K12373; EC 3.2.1.52]
- ON006_28285: carbohydate-binding domain-containing protein [K12373; EC 3.2.1.52]
- ON006_03350: sialidase family protein [K01186; EC 3.2.1.18]
- ON006_17225: N(4)-(beta-N-acetylglucosaminyl)-L-asparaginase [K01444; EC 3.5.1.26]

The pathway described above: Lysosome - Dyadobacter pollutisoli
KEGG pathway dpf04142
Class: Cellular Processes > Transport and catabolism
